Nitrate reduction (denitrification) in Ciceribacter ferrooxidans

Class: Nitrogen metabolism. Proteins placed by automatic annotation (unreviewed entries).

Sub-pathway: dinitrogen from nitrate
Step 2 of 4: nitrite reductase (NO-forming) (EC 1.7.2.1). Genes: nirK (EUU22_09715, A0A4Q2TDA6)
  nitric oxide + Fe(III)-[cytochrome c] + H2O = Fe(II)-[cytochrome c] + nitrite + 2 H(+) [RHEA:15233]
Step 4 of 4: nitrous-oxide reductase (EC 1.7.2.4). Genes: nosZ (EUU22_09760, A0A4Q2TE80)
  N2 + 2 Fe(III)-[cytochrome c] + H2O = nitrous oxide + 2 Fe(II)-[cytochrome c] + 2 H(+) [RHEA:43108]
